Target: Ubxn2b
Organism: Rattus norvegicus (translated from human by orthology)
Evidence: text mining, prediction, high-throughput screens or automatic expansion of pathway diagrams; not curated as such by hand
Identifier: P0C627
Protein name: UBX domain-containing protein 2B

Text-mined or predicted regulation:
Transcription factors without a cited paper, each regulates transcription of Ubxn2b: A0A8I5ZMQ8, E2f4, Egr1, Gata3, Hnf4a, Tfap2c [PAZAR, DoRothEA confidence D]; Ets1 [JASPAR, PAZAR, DoRothEA confidence C]